Transport, extracellular in Marinomonas mediterranea MMB 1
Subsystem of EMBL GEMs Marinomonas mediterranea MMB 1, a genome-scale metabolic model of Marinomonas mediterranea MMB 1. It holds 25 reactions and 23 genes.
The model file names no subsystems; reactions are grouped by the subsystem or pathway that their identifiers have in BiGG, VMH, KEGG or MetaCyc, so a group may be only a fragment of its pathway.

1. Acetaldehyde reversible transport
   Acetaldehyde [extracellular space] ⇌ Acetaldehyde [cytosol]
   Genes: none (spontaneous)

2. N-acetylneuraminate proton symport
   N-Acetylneuraminate [extracellular space] + H+ [extracellular space] → N-Acetylneuraminate [cytosol] + H+ [cytosol]
   Genes: WP_013662223.1

3. 2 oxoglutarate reversible transport via symport
   2-Oxoglutarate [extracellular space] + H+ [extracellular space] ⇌ 2-Oxoglutarate [cytosol] + H+ [cytosol]
   Genes: WP_013659585.1

4. L alanine reversible transport via proton symport
   L-Alanine [extracellular space] + H+ [extracellular space] ⇌ L-Alanine [cytosol] + H+ [cytosol]
   Genes: WP_013659294.1 or WP_013660347.1 or WP_013660501.1

5. Alanine-Sodium symporter
   L-Alanine [extracellular space] + Sodium [extracellular space] → L-Alanine [cytosol] + Sodium [cytosol]
   Genes: WP_013660501.1

6. Benzoate transport (diffusion)
   Benzoate [extracellular space] ⇌ Benzoate [cytosol]
   Genes: none (spontaneous)

7. Choline transport via proton symport
   Choline [extracellular space] + H+ [extracellular space] ⇌ Choline [cytosol] + H+ [cytosol]
   Genes: WP_041648612.1

8. Citrate transport via sodium symport
   Citrate [extracellular space] + Sodium [extracellular space] → Citrate [cytosol] + Sodium [cytosol]
   Genes: WP_013660695.1

9. CO2 transporter via diffusion
   CO2 [extracellular space] ⇌ CO2 [cytosol]
   Genes: none (spontaneous)

10. Glycolate transport via proton symport, reversible
   Glycolate [extracellular space] + H+ [extracellular space] ⇌ Glycolate [cytosol] + H+ [cytosol]
   Genes: WP_041647735.1

11. Glycine reversible transport via proton symport
   Glycine [extracellular space] + H+ [extracellular space] ⇌ Glycine [cytosol] + H+ [cytosol]
   Genes: WP_013659294.1 or WP_013660501.1

12. H2O transport via diffusion
   H2O [extracellular space] ⇌ H2O [cytosol]
   Genes: none (spontaneous)

13. H2St
   Hydrogen sulfide [extracellular space] ⇌ Hydrogen sulfide [cytosol]
   Genes: none (spontaneous)

14. Potassium reversible transport  via proton symport
   H+ [extracellular space] + Potassium [extracellular space] → H+ [cytosol] + Potassium [cytosol]
   Genes: WP_013659224.1 or WP_013659648.1 or WP_013661260.1 or WP_013661464.1

15. L lactate reversible transport via proton symport
   H+ [extracellular space] + L-Lactate [extracellular space] ⇌ H+ [cytosol] + L-Lactate [cytosol]
   Genes: WP_041647735.1

16. Melibiose transport in via symport
   H+ [extracellular space] + Melibiose [extracellular space] → H+ [cytosol] + Melibiose [cytosol]

17. Sodium proton antiporter  HNA is 11
   Sodium [cytosol] + H+ [extracellular space] → H+ [cytosol] + Sodium [extracellular space]
   Genes: WP_013659748.1 or WP_013659749.1 or WP_013659751.1 or WP_013659752.1 or WP_013659753.1

18. Sodium proton antiporter (H:NA is 1.5)
   2 Sodium [cytosol] + 3 H+ [extracellular space] → 3 H+ [cytosol] + 2 Sodium [extracellular space]
   Genes: WP_013660536.1

19. Ammonia reversible transport
   Ammonium [extracellular space] ⇌ Ammonium [cytosol]
   Genes: WP_013659600.1 or WP_013660558.1 (can also be spontaneous)

20. O2 transport  diffusion
   O2 [extracellular space] ⇌ O2 [cytosol]
   Genes: none (spontaneous)

21. Phosphate reversible transport via symport
   H+ [extracellular space] + Phosphate [extracellular space] ⇌ H+ [cytosol] + Phosphate [cytosol]
   Genes: WP_013660503.1

22. L proline reversible transport via proton symport
   H+ [extracellular space] + L-Proline [extracellular space] ⇌ H+ [cytosol] + L-Proline [cytosol]
   Genes: WP_013662533.1

23. Na+/Proline-L symporter
   Sodium [extracellular space] + L-Proline [extracellular space] → Sodium [cytosol] + L-Proline [cytosol]
   Genes: WP_013662533.1

24. Spermidine transport out via proton antiport
   Spermidine [cytosol] + H+ [extracellular space] → H+ [cytosol] + Spermidine [extracellular space]
   Genes: WP_013659476.1

25. Succinate transport via proton symport
   H+ [extracellular space] + Succinate [extracellular space] ⇌ H+ [cytosol] + Succinate [cytosol]
   Genes: WP_013659585.1

Genes: WP_013662223.1, WP_013659585.1, WP_013659294.1, WP_013660347.1, WP_013660501.1, WP_041648612.1, WP_013660695.1, WP_041647735.1, WP_013659224.1, WP_013659648.1, WP_013661260.1, WP_013661464.1, WP_013659748.1, WP_013659749.1, WP_013659751.1, WP_013659752.1, WP_013659753.1, WP_013660536.1, WP_013659600.1, WP_013660558.1, WP_013660503.1, WP_013662533.1, WP_013659476.1